indole-3-acetate activation I

Organism: Beta vulgaris subsp. vulgaris
Source: SugarbeetCyc enzyme list, placed on PMN pathways by enzyme name (computationally predicted pathway/genome database)

Identifier: PWY-1822
Synonyms: IAA biosynthesis from amide-conjugates; IAA biosynthesis from conjugates; IAA deconjugation; indole-3-acetic acid biosynthesis from conjugates; indole-3-acetic acid biosynthesis from amide-conjugates; IAA activation I
Pathway class: Metabolite Activation
Evidence in the reference record: experimental
References: PMID 7792599, 10072397

Summary (from the reference record of this pathway):
In addition to de novo synthesis, IAA could be released from its conjugates. In Arabidopsis, the naturally occurring IAA amide conjugates, IAA-leu and IAA-ala have been reported hydrolyzed to release free IAA.

Reactions in order:
1. indole-3-acetyl-L-leucine + H2O => (indol-3-yl)acetate + L-leucine (EC 3.5.1; RXN-2982)
   enzyme: indole-3-acetyl-L-leucine hydrolase, encoded by BV7_158530_IYMQ, BV7_158600_GTKN
2. indole-3-acetyl-L-alanine + H2O => (indol-3-yl)acetate + L-alanine (EC 3.5.1; RXN-2981)
   enzyme: indole-3-acetyl-L-alanine hydrolase, encoded by BV1_007380_TAOH

Genes (3): BV7_158530_IYMQ, BV7_158600_GTKN, BV1_007380_TAOH
